XMP biosynthesis via de novo pathway in Thermotoga neapolitana DSM 4359

Class: Purine metabolism. Proteins placed by automatic annotation (unreviewed entries).

Sub-pathway: XMP from IMP
Step 1 of 1: IMP dehydrogenase (EC 1.1.1.205). Genes: guaB (CTN_1244, B9K8Y7)
  IMP + NAD(+) + H2O = XMP + NADH + H(+) [RHEA:11708]
